CTP biosynthesis via salvage pathway in Raphanus sativus

Class: Pyrimidine metabolism. Proteins placed by automatic annotation (unreviewed entries).

Sub-pathway: CTP from cytidine
Step 1 of 3: uridine/cytidine kinase (EC 2.7.1.48). Genes: LOC108826262 (A0A6J0L5J3), LOC108842857 (A0A6J0MHK7)
  uridine + ATP = UMP + ADP + H(+) [RHEA:16825]
  cytidine + ATP = CMP + ADP + H(+) [RHEA:24674]
Step 1 of 3: uridine/cytidine kinase (EC 2.7.1.48). Genes: LOC108822292 (A0A6J0KSC3), LOC108848706 (A0A6J0MYW9), LOC108834767 (A0A6J0N2W3)
  cytidine + ATP = CMP + ADP + H(+) [RHEA:24674]
  uridine + ATP = UMP + ADP + H(+) [RHEA:16825]
